# RNA processing > RNA splicing > U1/U2/U4/U5-associated Sm accessory ribonucleoprotein complex > Sm-D3 component

Organism: Chondrus crispus
Source: MapMan bin assignment (Mercator4 X4, Ensembl Plants 39)

Genes assigned to this bin (1):
- CHC_T00006981001 (hypothetical protein)

Identifier: 16.4.2.4
Parent bin: RNA processing > RNA splicing > U1/U2/U4/U5-associated Sm accessory ribonucleoprotein complex
